Organism: Anthoceros agrestis
Source: MapMan bin assignment (PLAZA 5.0)

Genes assigned to this bin (1):
- AagrBONN_evm.TU.Sc2ySwM_344.2707

MapMan bin: Protein translocation > nucleus > nucleocytoplasmic transport > cargo receptor activities > export karyopherin (XPO1)
Identifier: 23.5.1.2.9
Parent bin: Protein translocation > nucleus > nucleocytoplasmic transport > cargo receptor activities
